One subsystem of Path2Models BMID000000141169, a genome-scale metabolic model of Geobacter sp. (strain M21): 2 reactions and 5 genes.
The model assigns no subsystems; reactions are grouped by the KEGG pathway of their KEGG reaction, so a group may be only a fragment of its pathway. Arrows are two-way because the pipeline did not curate directions.

1. D-alanine:D-alanine ligase (ADP-forming), EC 6.3.2.4
   H(+) + D-alanyl-D-alanine + ADP + phosphate <=> 2 D-alanine zwitterion + ATP  (intracellular)
   Genes: GM21_0511 or MetaCyc_GHKM_523_MONOMER

2. alanine racemase, EC 5.1.1.1
   D-alanine zwitterion <=> L-alanine zwitterion  (intracellular)
   Genes: GM21_3527 or MetaCyc_GHKM_1563_MONOMER or MetaCyc_GHKM_3601_MONOMER

Genes: GM21_0511, MetaCyc_GHKM_523_MONOMER, GM21_3527, MetaCyc_GHKM_1563_MONOMER, MetaCyc_GHKM_3601_MONOMER

Subsystem: D-Alanine metabolism